L-leucine biosynthesis in Sodiomyces alkalinus F11

Class: Amino-acid biosynthesis. Proteins placed by automatic annotation (unreviewed entries).

Sub-pathway: L-leucine from 3-methyl-2-oxobutanoate
Step 2 of 4: 3-isopropylmalate dehydratase (EC 4.2.1.33). Genes: SODALDRAFT_316943 (A0A3N2PM23)
  (2R,3S)-3-isopropylmalate = (2S)-2-isopropylmalate [RHEA:32287]
Step 3 of 4: 3-isopropylmalate dehydrogenase (EC 1.1.1.85). Genes: SODALDRAFT_295358 (A0A3N2PW09)
  (2R,3S)-3-isopropylmalate + NAD(+) = 4-methyl-2-oxopentanoate + CO2 + NADH [RHEA:32271]
